L-leucine degradation in Neurospora crassa OR74A

Class: Amino-acid degradation. Proteins placed by automatic annotation (unreviewed entries).

Sub-pathway: (S)-3-hydroxy-3-methylglutaryl-CoA from 3-isovaleryl-CoA
Step 2 of 3: methylcrotonoyl-CoA carboxylase (EC 6.4.1.4). Genes: NCU02127 (Q7SE48)
  3-methylbut-2-enoyl-CoA + hydrogencarbonate + ATP = 3-methyl-(2E)-glutaconyl-CoA + ADP + phosphate + H(+) [RHEA:13589]
